L-homocysteine biosynthesis in Prauserella muralis

Class: Amino-acid biosynthesis. Proteins placed by automatic annotation (unreviewed entries).

Sub-pathway: L-homocysteine from S-adenosyl-L-homocysteine
Step 1 of 1: adenosylhomocysteinase (EC 3.13.2.1). Genes: ahcY (BAY60_32290, A0A2V4AHM0), ahcY (BAY60_26805, A0A2V4ALG2)
  S-adenosyl-L-homocysteine + H2O = L-homocysteine + adenosine [RHEA:21708]
